Organism: Streptomyces cyaneochromogenes. Proteins placed by automatic annotation (unreviewed entries).

Other members. Genes: prcA (EJ357_09150, A0A3Q9EM27), pafA (EJ357_09135, A0A3Q9EQF1), pup (EJ357_09165, A0A3Q9ER12), prcB (EJ357_02535, A0A3S9LZW5), prcB (EJ357_09155, A0A3S9M347)

Pathway: proteasomal Pup-dependent pathway (protein degradation) in Streptomyces cyaneochromogenes.
